Path2Models BMID000000141934: Starch and sucrose metabolism
Organism: Candida tropicalis (strain ATCC MYA-3404 / T1)
22 reactions and 31 genes.
The model assigns no subsystems; reactions are grouped by the KEGG pathway of their KEGG reaction, so a group may be only a fragment of its pathway. Arrows are two-way because the pipeline did not curate directions.

1. alpha-D-Glucose 6-phosphate ketol-isomerase, EC 5.3.1.9
   beta-D-fructofuranose 6-phosphate(2-) ⇌ alpha-D-glucose 6-phosphate(2-)  (intracellular)
   Genes: PGI1 [CTRG_00601]

2. alpha-D-Glucose 1-phosphate 1,6-phosphomutase, EC 5.4.2.10, 5.4.2.2, 5.4.2.5, 5.4.2.6, 5.4.2.8
   alpha-D-glucose 6-phosphate(2-) ⇌ alpha-D-glucose 1-phosphate(2-)  (intracellular)
   Genes: PGM2 [CTRG_00819] or CTRG_05613

3. UTP:alpha-D-glucose-1-phosphate uridylyltransferase, EC 2.7.7.9
   H(+) + diphosphate(3-) + UDP-D-glucose(2-) ⇌ H(+) + UTP (3-) + alpha-D-glucose 1-phosphate(2-)  (intracellular)
   Genes: UGP1 [CTRG_00517]

4. 1,4-alpha-D-Glucan:orthophosphate alpha-D-glucosyltransferase, EC 2.4.1.1
   linear maltodextrin + alpha-D-glucose 1-phosphate(2-) ⇌ starch + phosphate  (intracellular)
   Genes: GPH1 [CTRG_04892]

5. Dextrin 6-alpha-D-glucanohydrolase, EC 3.2.1.33
   linear maltodextrin + alpha-D-glucose ⇌ starch + H2O  (intracellular)
   Genes: GDB1 [CTRG_03951]

6. 1,4-alpha-D-Glucan:1,4-alpha-D-glucan 6-alpha-D-(1,4-alpha-D-glucano)-transferase, EC 2.4.1.18
   linear maltodextrin ⇌ starch  (intracellular)
   Genes: GLC3 [CTRG_02108]

7. 1,4-alpha-D-Glucan glucohydrolase, EC 3.2.1.10, 3.2.1.3
   starch + H2O ⇌ starch + alpha-D-glucose  (intracellular)
   Genes: SGA1 [CTRG_02178]

8. ATP:alpha-D-glucose 6-phosphotransferase, EC 2.7.1.1, 2.7.1.2
   H(+) + alpha-D-glucose 6-phosphate(2-) + ADP ⇌ ATP + alpha-D-glucose  (intracellular)
   Genes: HXK2 [CTRG_00414] or GLK1 [CTRG_03132] or HXK1 [CTRG_03726]

9. sucrose alpha-glucohydrolase, EC 3.2.1.20, 3.2.1.21, 3.2.1.22, 3.2.1.26, 3.2.1.48
   sucrose + H2O ⇌ beta-D-fructofuranose + alpha-D-glucose  (intracellular)
   Genes: GCA2 [CTRG_03297] or MAL2 [CTRG_05791] or CTRG_06079 or CTRG_06083 or CTRG_06099 or CTRG_06101

10. D-Glucoside glucohydrolase, EC 3.2.1.21
   H2O + D-glucoside ⇌ a primary alcohol + alpha-D-glucose  (intracellular)
   Genes: CTRG_02132 or CTRG_05924 or CTRG_05925

11. maltose glucohydrolase, EC 3.2.1.20
   maltose + H2O ⇌ 2 alpha-D-glucose  (intracellular)
   Genes: GCA2 [CTRG_03297] or MAL2 [CTRG_05791] or CTRG_06079 or CTRG_06083 or CTRG_06099 or CTRG_06101 or GDB1 [CTRG_03951]

12. 1,4-alpha-D-Glucan glucohydrolase, EC 3.2.1.58
   H2O + 1,3-beta-D-Glucan ⇌ 1,3-beta-D-Glucan + alpha-D-glucose  (intracellular)
   Genes: BGL2 [CTRG_00169] or XOG1 [CTRG_04334] or EXG2 [CTRG_04664]

13. UDP-glucose:glycogen 4-alpha-D-glucosyltransferase, EC 2.4.1.34
   UDP + 1,3-beta-D-Glucan ⇌ 1,3-beta-D-Glucan + UDP-D-glucose(2-)  (intracellular)
   Genes: GSL2 [CTRG_00996] or CTRG_04660 or CTRG_04661

14. UDPglucose:D-glucose-6-phosphate 1-alpha-D-glucosyltransferase, EC 2.4.1.15
   H(+) + UDP + alpha,alpha-trehalose 6-phosphate(2-) ⇌ alpha-D-glucose 6-phosphate(2-) + UDP-D-glucose(2-)  (intracellular)
   Genes: TPS1 [CTRG_00649] or TPS3 [CTRG_02048] or TPS2 [CTRG_04790]

15. alpha-D-Glucose 6-phosphate phosphohydrolase, EC 3.1.3.9
   H2O + alpha-D-glucose 6-phosphate(2-) ⇌ phosphate + alpha-D-glucose  (intracellular)
   Genes: HXK2 [CTRG_00414] or GLK1 [CTRG_03132] or HXK1 [CTRG_03726]

16. UDP-glucose:glycogen 4-alpha-D-glucosyltransferase, EC 2.4.1.11
   UDP + linear maltodextrin ⇌ UDP-D-glucose(2-) + linear maltodextrin  (intracellular)
   Genes: GSY1 [CTRG_01001]

17. 1,4-alpha-D-Glucan:1,4-alpha-D-glucan 4-alpha-D-glycosyltransferase, EC 2.4.1.25
   maltose ⇌ D-glucopyranose + linear maltodextrin  (intracellular)
   Genes: GDB1 [CTRG_03951] or GCA2 [CTRG_03297] or MAL2 [CTRG_05791] or CTRG_06079 or CTRG_06083 or CTRG_06099 or CTRG_06101

18. alpha,alpha-trehalose glucohydrolase, EC 3.2.1.28
   alpha,alpha-trehalose + H2O ⇌ 2 D-glucopyranose  (intracellular)
   Genes: NTH1 [CTRG_01020]

19. ATP:D-fructose 6-phosphotransferase, EC 2.7.1.1, 2.7.1.4
   H(+) + ADP + beta-D-fructofuranose 6-phosphate(2-) ⇌ beta-D-fructofuranose + ATP  (intracellular)
   Genes: HXK2 [CTRG_00414] or GLK1 [CTRG_03132] or HXK1 [CTRG_03726]

20. cellobiose glucohydrolase, EC 3.2.1.21
   H2O + cellobiose ⇌ 2 beta-D-glucose  (intracellular)
   Genes: CTRG_02132 or CTRG_05924 or CTRG_05925

21. 1,4-beta-D-Glucan glucohydrolase, EC 3.2.1.21
   H2O + Cellulose ⇌ beta-D-glucose + Cellulose  (intracellular)
   Genes: CTRG_02132 or CTRG_05924 or CTRG_05925

22. Trehalose-6-phosphate phosphohydrolase, EC 3.1.3.12
   H2O + alpha,alpha-trehalose 6-phosphate(2-) ⇌ alpha,alpha-trehalose + phosphate  (intracellular)
   Genes: TPS3 [CTRG_02048] or TPS2 [CTRG_04790]

Genes: PGI1, PGM2, CTRG_05613, HXK2, GLK1, HXK1, UGP1, CTRG_02132, CTRG_05924, CTRG_05925, GCA2, MAL2, CTRG_06079, CTRG_06083, CTRG_06099, CTRG_06101, GSL2, CTRG_04660, CTRG_04661, TPS1, TPS3, TPS2, GSY1, GDB1, GLC3, NTH1, SGA1, GPH1, BGL2, XOG1, EXG2